Clusters of the STRING functional association network
Organism: Yarrowia lipolytica CLIB122

Gtr1/RagA G protein, and TORC1 complex: YALI0_F07084g, YALI0_E30943g, YALI0_E07095g, YALI0_E06919g, YALI0_D10307g, YALI0_A10098g
TORC2 complex: YALI0_F30371g, YALI0_F01056g, YALI0_E13530g, YALI0_D21769g, YALI0_B11924g
Energy dependent regulation of mTOR by LKB1-AMPK, and CaM pathway: YALI0_F11671g, YALI0_F05852g, YALI0_F04268g, YALI0_E24563g, SDS23, YALI0_E13926g, YALI0_D22660g, YALI0_D18106g, YALI0_D08822g, YALI0_D02101g, YALI0_C21758g, YALI0_C00429g, YALI0_B17556g, YALI0_B16808g, YALI0_B08558g, YALI0_B02442g, YALI0_D22770g
Mixed, incl. Sel1-like repeat, and Derlin: YALI0_F27225g, YALI0_F19250g, YALI0_F15125g, YALI0_F02981g, YALI0_F01925g, YALI0_F01859g, YOS9, YALI0_E06743g, YALI0_D05313g, PNG1, YALI0_B22088g
Energy dependent regulation of mTOR by LKB1-AMPK, and CaM pathway: YALI0_F11671g, YALI0_F05852g, YALI0_F04268g, YALI0_E24563g, SDS23, YALI0_E13926g, YALI0_D18106g, YALI0_D08822g, YALI0_D02101g, YALI0_C00429g, YALI0_B17556g, YALI0_D22770g
Nucleotide-activated protein kinase complex: YALI0_F11671g, YALI0_F04268g, SDS23, YALI0_E13926g, YALI0_C00429g
Autophagy - other, and Phagophore assembly site membrane: YALI0_D23386g, YALI0_E32494g, ATG12, ATG18, ATG17, YALI0_F09559g, ATG9, ATG13, YALI0_E33774g, ATG5, ATG3, ATG16, YALI0_E14344g, VAC8, ATG2, ATG8, ATG1, YALI0_D11968g, ATG7, HSV2, YALI0_B07073g, ATG11, ATG4
Autophagy - other: ATG12, ATG18, YALI0_F09559g, ATG9, ATG13, YALI0_E33774g, ATG5, ATG3, ATG16, YALI0_E14344g, ATG2, ATG8, ATG1, YALI0_D11968g, ATG7, YALI0_B07073g, ATG4
Autophagy: ATG12, ATG18, ATG9, ATG5, ATG3, ATG16, ATG2, ATG8, ATG7, ATG4
C-terminal protein lipidation: ATG12, ATG5, ATG3, ATG16, ATG7
Derlin, and Endoplasmic reticulum to cytosol transport: YALI0_F27225g, YALI0_F19250g, YALI0_F02981g, YALI0_F01859g, YOS9
Mixed, incl. Phosphatidylinositol 3-kinase complex, class III, type I, and SNARE complex assembly: YALI0_F09559g, ATG13, YALI0_E33774g, YALI0_E14344g, ATG1, YALI0_D11968g, YALI0_B07073g
Mixed, incl. Heterokaryon incompatibility Het-C, and Protein of unknown function DUF4336: YALI0_C07656g, YALI0_B10802g, YALI0_B09009g, YALI0_B00550g, YALI0_A00396g
Mixed, incl. Phospholipid catabolic process, and Regulation of cyclin-dependent protein kinase activity: YALI0_B01771g, YALI0_F25861g, YALI0_F22231g, YALI0_F19228g, YALI0_F14597g, YALI0_F14113g, YALI0_F14025g, YALI0_F13937g, YALI0_E34463g, YALI0_E32791g, YALI0_E27225g, YALI0_E23859g, YALI0_E22462g, YALI0_E19811g, YALI0_E17215g, YALI0_E16060g, YALI0_E12551g, YALI0_E11517g, YALI0_E07898g, IPK1, YALI0_E05819g, PHO85, YALI0_D21472g, YALI0_D08206g, YALI0_D02761g, YALI0_D00231g, YALI0_C20251g, YALI0_C16951g, YALI0_C16929g, YALI0_C15004g, YALI0_C11165g, YALI0_C08473g, YALI0_C06930g, YALI0_C05126g, PPN1, YALI0_B13464g, YALI0_B11286g, NTE1, YALI0_B08426g, YALI0_B05038g, YALI0_A12925g, YALI0_A00759g
Mixed, incl. Phospholipid catabolic process, and Cyclin PHO80-like: YALI0_B01771g, YALI0_F25861g, YALI0_F22231g, YALI0_F19228g, YALI0_F14597g, YALI0_F14113g, YALI0_F14025g, YALI0_E32791g, YALI0_E27225g, YALI0_E22462g, YALI0_E19811g, YALI0_E16060g, YALI0_E12551g, YALI0_E07898g, IPK1, PHO85, YALI0_D21472g, YALI0_D08206g, YALI0_D02761g, YALI0_D00231g, YALI0_C16951g, YALI0_C16929g, YALI0_C06930g, YALI0_C05126g, PPN1, YALI0_B13464g, YALI0_B11286g, NTE1, YALI0_A00759g
Phospholipid catabolic process, and Cyclin PHO80-like: YALI0_B01771g, YALI0_F25861g, YALI0_F22231g, YALI0_F19228g, YALI0_F14113g, YALI0_E32791g, YALI0_E27225g, YALI0_E22462g, YALI0_E19811g, YALI0_E16060g, YALI0_E07898g, PHO85, YALI0_D21472g, YALI0_D08206g, YALI0_D02761g, YALI0_D00231g, YALI0_C16951g, YALI0_C16929g, YALI0_C05126g, NTE1, YALI0_A00759g
Cyclin PHO80-like, and Negative regulation of protein serine/threonine kinase activity: YALI0_F22231g, YALI0_E19811g, YALI0_E07898g, PHO85, YALI0_D21472g, YALI0_D02761g, YALI0_D00231g, YALI0_C16951g, YALI0_C05126g, YALI0_A00759g
Cyclin PHO80-like, and Negative regulation of protein serine/threonine kinase activity: YALI0_F22231g, YALI0_E19811g, PHO85, YALI0_C05126g, YALI0_A00759g
Lysophospholipase, catalytic domain, and Glycerophospholipid catabolic process: YALI0_B01771g, YALI0_F19228g, YALI0_F14113g, YALI0_E32791g, YALI0_E27225g, YALI0_E22462g, YALI0_E16060g, YALI0_D08206g, YALI0_C16929g, NTE1
Phosphatidyl phospholipase B activity: YALI0_F14113g, YALI0_E32791g, YALI0_E22462g, YALI0_D08206g, NTE1
Inositol phosphate biosynthetic process, and Histidine phosphatase superfamily, clade-2: YALI0_F14025g, YALI0_E12551g, IPK1, YALI0_C06930g, YALI0_B13464g, YALI0_B11286g
Mostly uncharacterized, incl. Immune response, and Solute:sodium symporter activity: YALI0_F13937g, YALI0_E23859g, YALI0_E17215g, YALI0_E11517g, YALI0_E05819g, YALI0_C20251g, YALI0_C15004g, YALI0_C11165g, YALI0_C08473g, YALI0_B08426g, YALI0_B05038g, YALI0_A12925g
Mixed, incl. Immune response, and Solute:sodium symporter activity: YALI0_F13937g, YALI0_E23859g, YALI0_C11165g, YALI0_C08473g, YALI0_B08426g
Mixed, incl. CCAAT-binding factor complex, and Hap4 transcription factor, heteromerisation domain: YALI0_F23111g, YALI0_F18326g, YALI0_F17072g, YALI0_E21758g, YALI0_E11693g, YALI0_E02266g, YALI0_D20460g, YALI0_C17567g, YALI0_C17061g, YALI0_C01397g, YALI0_B13200g, YALI0_B13090g, YALI0_B13046g, YALI0_B03322g, YALI0_A15554g, YALI0_A02937g
Mixed, incl. CCAAT-binding factor complex, and Hap4 transcription factor, heteromerisation domain: YALI0_F23111g, YALI0_F17072g, YALI0_E11693g, YALI0_E02266g, YALI0_C17567g, YALI0_C17061g, YALI0_B13200g, YALI0_B13090g, YALI0_B13046g, YALI0_B03322g, YALI0_A02937g
Mixed, incl. Protein ADP-ribosylation, and Copper/zinc superoxide dismutase (SODC): YALI0_E02266g, YALI0_C17567g, YALI0_C17061g, YALI0_B13200g, YALI0_B13046g
CCAAT-binding factor complex, and Hap4 transcription factor, heteromerisation domain: YALI0_F23111g, YALI0_F17072g, YALI0_E11693g, YALI0_B03322g, YALI0_A02937g
Mixed, incl. Protein deubiquitination, and Helix loop helix domain: YALI0_C02387g, YALI0_F30283g, YALI0_F28677g, BYE1, YALI0_F15367g, YALI0_F13585g, YALI0_F11913g, YALI0_F03905g, YALI0_F02035g, YALI0_F01903g, YALI0_F00638g, YALI0_E34650g, YALI0_E32879g, YALI0_E32417g, YALI0_E30525g, YALI0_E30415g, YALI0_E26609g, YALI0_E18117g, YALI0_E16533g, YALI0_E15664g, YALI0_E10329g, YALI0_E08844g, YALI0_D24211g, YALI0_D16335g, YALI0_D12969g, YALI0_D10769g, YALI0_D06435g, YALI0_D03531g, YALI0_C20207g, YALI0_C19987g, YALI0_C07568g, YALI0_C00165g, YALI0_B20966g, YALI0_B17072g, YALI0_B14597g, YALI0_B13354g, YALI0_B05346g, YALI0_A19162g, YALI0_A14740g, YALI0_A04609g
Mixed, incl. Protein deubiquitination, and Helix loop helix domain: YALI0_C02387g, YALI0_F28677g, BYE1, YALI0_F15367g, YALI0_F13585g, YALI0_F11913g, YALI0_F03905g, YALI0_F01903g, YALI0_F00638g, YALI0_E34650g, YALI0_E32879g, YALI0_E32417g, YALI0_E30525g, YALI0_E30415g, YALI0_E26609g, YALI0_E18117g, YALI0_E16533g, YALI0_E15664g, YALI0_E08844g, YALI0_D24211g, YALI0_D16335g, YALI0_D12969g, YALI0_D10769g, YALI0_D06435g, YALI0_D03531g, YALI0_C20207g, YALI0_C19987g, YALI0_C00165g, YALI0_B20966g, YALI0_B17072g, YALI0_B14597g, YALI0_B13354g, YALI0_B05346g, YALI0_A19162g
Mixed, incl. Peptidase C19, ubiquitin carboxyl-terminal hydrolase, and Pheromone: YALI0_F15367g, YALI0_F11913g, YALI0_F03905g, YALI0_F01903g, YALI0_F00638g, YALI0_E32879g, YALI0_E30525g, YALI0_E30415g, YALI0_E26609g, YALI0_E18117g, YALI0_E16533g, YALI0_E15664g, YALI0_E08844g, YALI0_D24211g, YALI0_D16335g, YALI0_D12969g, YALI0_D10769g, YALI0_D06435g, YALI0_D03531g, YALI0_C20207g, YALI0_C19987g, YALI0_C00165g, YALI0_B20966g, YALI0_B17072g, YALI0_B14597g, YALI0_A19162g
Mixed, incl. Peptidase C19, ubiquitin carboxyl-terminal hydrolase, and Inflammasomes: YALI0_F15367g, YALI0_F01903g, YALI0_F00638g, YALI0_E32879g, YALI0_E30525g, YALI0_E15664g, YALI0_E08844g, YALI0_D24211g, YALI0_D16335g, YALI0_D12969g, YALI0_D10769g, YALI0_D06435g, YALI0_D03531g, YALI0_C20207g, YALI0_C19987g, YALI0_C00165g, YALI0_B17072g, YALI0_B14597g, YALI0_A19162g
Peptidase C19, ubiquitin carboxyl-terminal hydrolase, and Golgi trans cisterna: YALI0_F15367g, YALI0_F00638g, YALI0_E15664g, YALI0_E08844g, YALI0_D24211g, YALI0_D16335g, YALI0_D03531g, YALI0_C20207g, YALI0_C19987g, YALI0_C00165g, YALI0_B17072g, YALI0_B14597g
Ubiquitin specific protease, conserved site, and Protein K63-linked deubiquitination: YALI0_F15367g, YALI0_D03531g, YALI0_C19987g, YALI0_C00165g, YALI0_B17072g
Mixed, incl. Inflammasomes, and CENP-A containing chromatin: YALI0_F01903g, YALI0_E32879g, YALI0_E30525g, YALI0_D12969g, YALI0_D10769g, YALI0_D06435g, YALI0_A19162g
Mixed, incl. Pheromone, and Regulation of RNA export from nucleus: YALI0_F11913g, YALI0_F03905g, YALI0_E30415g, YALI0_E26609g, YALI0_E18117g, YALI0_E16533g
Helix loop helix domain, and Ubiquitin associated domain: YALI0_C02387g, YALI0_F13585g, YALI0_E32417g, YALI0_B13354g, YALI0_B05346g
Neddylation, and Nucleotide-excision repair factor 2 complex: YALI0_F18403g, YALI0_F27863g, DCN1, YALI0_F21901g, CMR1_YARLI, YALI0_F16874g, YALI0_F15697g, YALI0_F04147g, YALI0_F01837g, YALI0_E34529g, YALI0_E21439g, YALI0_E15290g, YALI0_E10373g, RRI1, YALI0_E00506g, YALI0_D26884g, YALI0_D25146g, YALI0_D25102g, YALI0_D21208g, YALI0_D19536g, YALI0_D16401g, YALI0_D12518g, YALI0_D08756g, UBC12, YALI0_C16643g, YALI0_C14740g, YALI0_C03652g, YALI0_C00385g, YALI0_B21406g, YALI0_B17358g, YALI0_B12430g, YALI0_B10890g, YALI0_B03520g, COS111, YALI0_A14762g, YALI0_A10879g, YALI0_A09658g, YALI0_A02200g, YALI0_B09977g
PXA domain, and Axial cellular bud site selection: YALI0_F30283g, YALI0_F02035g, YALI0_E10329g, YALI0_C07568g, YALI0_A14740g, YALI0_A04609g
Mixed, incl. Endosomal Sorting Complex Required For Transport (ESCRT), and PalH/RIM21: YALI0_A18722g, RIM101, YALI0_F21307g, YALI0_F19272g, YALI0_F18524g, PALC_YARLI, HSE1, YALI0_E18007g, YALI0_E00396g, YALI0_D09999g, YALI0_D01177g, SNF7, YALI0_C12617g, YALI0_C10098g, YALI0_B22814g, YALI0_B19712g, YALI0_B18040g, YALI0_B16786g, YALI0_B16368g, YALI0_B15334g, YALI0_B08987g, YALI0_B08294g, YALI0_B06710g, VPS27, YALI0_B04048g, BRO1, RIM9, RIM20, RIM13, RIM8, RIM21
Endosomal Sorting Complex Required For Transport (ESCRT), and GAT domain: YALI0_A18722g, YALI0_F21307g, YALI0_F19272g, HSE1, YALI0_E18007g, YALI0_E00396g, YALI0_D09999g, YALI0_D01177g, SNF7, YALI0_C12617g, YALI0_C10098g, YALI0_B18040g, YALI0_B16786g, YALI0_B16368g, YALI0_B15334g, YALI0_B08987g, VPS27, YALI0_B04048g
